Pathway: Caprolactam degradation - Thalassospira lucentensis
KEGG pathway tlu00930
Organism: Thalassospira lucentensis (Prokaryotes > Bacteria > Alphaproteobacteria > Thalassospira)
The steps and any description are KEGG's general ones. This genome's genes are matched to them by orthology.
Class: Metabolism > Xenobiotics biodegradation and metabolism

Reactions:
- epsilon-Caprolactone => 6-Hydroxyhexanoic acid. epsilon-Caprolactone + H2O <=> 6-Hydroxyhexanoic acid (R03751, EC 3.1.1.17). Catalysed by gluconolactonase: R1T41_13100.
- 5-Carboxy-2-pentenoyl-CoA => (3S)-3-Hydroxyadipyl-CoA. 5-Carboxy-2-pentenoyl-CoA + H2O <=> (3S)-3-Hydroxyadipyl-CoA (R06942, EC 4.2.1.17). Catalysed by enoyl-CoA hydratase: R1T41_08555.
